Organism: Natronorubrum sediminis. Proteins placed by automatic annotation (unreviewed entries).

Member: tRNA-guanine(15) transglycosylase (EC 2.4.2.48). Genes: tgtA (SAMN04487967_0933, A0A1H6FR87)
  guanosine(15) in tRNA + 7-cyano-7-carbaguanine = 7-cyano-7-carbaguanosine(15) in tRNA + guanine [RHEA:43164]
Other members. Genes: SAMN04487967_0940 (A0A1H6FSN3)

Pathway: archaeosine-tRNA biosynthesis (trna modification) in Natronorubrum sediminis.
